N(7)-methylguanine-tRNA biosynthesis in Pseudomonas segetis

Class: tRNA modification. Proteins placed by automatic annotation (unreviewed entries).

Member: tRNA (guanine(46)-N(7))-methyltransferase (EC 2.1.1.33). Genes: trmB (SAMN05216255_2970, A0A239G873)
  guanosine(46) in tRNA + S-adenosyl-L-methionine = N(7)-methylguanosine(46) in tRNA + S-adenosyl-L-homocysteine [RHEA:42708]
